Organism: Cenchrus purpureus
Source: MapMan bin assignment (PLAZA 5.0)

NOC complexes (10):
GWHGAORA008461, GWHGAORA008481, GWHGAORA019687, GWHGAORA019988, GWHGAORA027926, GWHGAORA029413, GWHGAORA050555, GWHGAORA050580, GWHGAORA056355, GWHGAORA057068

Factor (5):
GWHGAORA002640, GWHGAORA020007, GWHGAORA027176, GWHGAORA037594, GWHGAORA057219

Factor (2):
GWHGAORA012391 GWHGAORA037350

ATP-dependent factor (3):
GWHGAORA018170, GWHGAORA018178, GWHGAORA052378

Factor (4):
GWHGAORA030095, GWHGAORA046282, GWHGAORA052695, GWHGAORA028464

Factor (3):
GWHGAORA010843, GWHGAORA005711, GWHGAORA043153

MapMan bin: Protein biosynthesis > ribosome biogenesis > large ribosomal subunit (LSU) > LSU processome > pre-60S ribosomal subunit nuclear export
Identifier: 17.1.2.2.2
Parent bin: Protein biosynthesis > ribosome biogenesis > large ribosomal subunit (LSU) > LSU processome
Child terms with annotated genes: Protein biosynthesis > ribosome biogenesis > large ribosomal subunit (LSU) > LSU processome > pre-60S ribosomal subunit nuclear export > NOC export complexes (10); Protein biosynthesis > ribosome biogenesis > large ribosomal subunit (LSU) > LSU processome > pre-60S ribosomal subunit nuclear export > export factor (ARX1) (5); Protein biosynthesis > ribosome biogenesis > large ribosomal subunit (LSU) > LSU processome > pre-60S ribosomal subunit nuclear export > export factor (Bud20) (2); Protein biosynthesis > ribosome biogenesis > large ribosomal subunit (LSU) > LSU processome > pre-60S ribosomal subunit nuclear export > ATP-dependent export factor (MDN1) (3); Protein biosynthesis > ribosome biogenesis > large ribosomal subunit (LSU) > LSU processome > pre-60S ribosomal subunit nuclear export > export factor (NMD3) (4); Protein biosynthesis > ribosome biogenesis > large ribosomal subunit (LSU) > LSU processome > pre-60S ribosomal subunit nuclear export > export factor (MRT4) (3)
